D-alanine biosynthesis in Vagococcus penaei

Class: Amino-acid biosynthesis. Proteins placed by automatic annotation (unreviewed entries).

Sub-pathway: D-alanine from L-alanine
Step 1 of 1: alanine racemase (EC 5.1.1.1). Genes: BW732_00225 (A0A1Q2D374)
  L-alanine = D-alanine [RHEA:20249]
